Cell Envelope Biosynthesis in Desulfovibrio gigas DSM 1382 ATCC 19364
Subsystem of EMBL GEMs Desulfovibrio gigas DSM 1382 ATCC 19364, a genome-scale metabolic model of Desulfovibrio gigas DSM 1382 ATCC 19364. It holds 98 reactions and 38 genes.
The model file names no subsystems; reactions are grouped by the subsystem or pathway that their identifiers have in BiGG, VMH, KEGG or MetaCyc, so a group may be only a fragment of its pathway.

- Acetoacetyl-ACP + H+ + NADPH <-> (3R)-3-Hydroxyacyl-[acyl-carrier protein] + NADP+ in the cytosol. 3-oxoacyl-[acyl-carrier-protein] reductase (n-C4:0) (EC 1.1.1.100), encoded by WP_021758468.1 or WP_021760304.1 or WP_021760572.1.
- (3R)-3-Hydroxyacyl-[acyl-carrier protein] -> But-2-enoyl-[acyl-carrier protein] + H2O in the cytosol. 3-hydroxyacyl-[acyl-carrier-protein] dehydratase (n-C4:0) (EC 4.2.1.58), encoded by WP_021758978.1.
- But-2-enoyl-[acyl-carrier protein] + H+ + NADH -> Butyryl-ACP (n-C4:0ACP) + NAD+ in the cytosol. Enoyl-[acyl-carrier-protein] reductase (NADH) (n-C4:0) (EC 2.3.1.-), no gene assigned.
- Butyryl-ACP (n-C4:0ACP) + H+ + Malonyl-[acyl-carrier protein] -> 3-Oxohexanoyl-[acyl-carrier protein] + Acyl carrier protein + CO2 in the cytosol. 3-oxoacyl-[acyl-carrier-protein] synthase (n-C6:0) (EC 2.3.1.86), encoded by WP_021760568.1 or WP_021760574.1.
- 3-Oxohexanoyl-[acyl-carrier protein] + H+ + NADPH <-> (R)-3-Hydroxyhexanoyl-[acyl-carrier protein] + NADP+ in the cytosol. 3-oxoacyl-[acyl-carrier-protein] reductase (n-C6:0) (EC 2.3.1.86), encoded by WP_021758468.1 or WP_021760304.1 or WP_021760572.1.
- (R)-3-Hydroxyhexanoyl-[acyl-carrier protein] -> H2O + Trans-Hex-2-enoyl-[acyl-carrier protein] in the cytosol. 3-hydroxyacyl-[acyl-carrier-protein] dehydratase (n-C6:0) (EC 4.2.1.59), encoded by WP_021758978.1.
- H+ + NADH + Trans-Hex-2-enoyl-[acyl-carrier protein] -> Hexanoyl-ACP (n-C6:0ACP) + NAD+ in the cytosol. Enoyl-[acyl-carrier-protein] reductase (NADH) (n-C6:0) (EC 2.3.1.-), no gene assigned.
- H+ + Hexanoyl-ACP (n-C6:0ACP) + Malonyl-[acyl-carrier protein] -> 3-Oxooctanoyl-[acyl-carrier protein] + Acyl carrier protein + CO2 in the cytosol. 3-oxoacyl-[acyl-carrier-protein] synthase (n-C8:0) (EC 2.3.1.86), encoded by WP_021760568.1 or WP_021760574.1.
- 3-Oxooctanoyl-[acyl-carrier protein] + H+ + NADPH <-> (R)-3-Hydroxyoctanoyl-[acyl-carrier protein] + NADP+ in the cytosol. 3-oxoacyl-[acyl-carrier-protein] reductase (n-C8:0) (EC 2.3.1.86), encoded by WP_021758468.1 or WP_021760304.1 or WP_021760572.1.
- (R)-3-Hydroxyoctanoyl-[acyl-carrier protein] -> H2O + Trans-Oct-2-enoyl-[acyl-carrier protein] in the cytosol. 3-hydroxyacyl-[acyl-carrier-protein] dehydratase (n-C8:0) (EC 4.2.1.59), encoded by WP_021758978.1.
- H+ + NADPH + Trans-Oct-2-enoyl-[acyl-carrier protein] -> NADP+ + Octanoyl-ACP (n-C8:0ACP) in the cytosol. Enoyl-[acyl-carrier-protein] reductase (NADPH) (n-C8:0) (EC 2.3.1.86), no gene assigned.
- H+ + Malonyl-[acyl-carrier protein] + Octanoyl-ACP (n-C8:0ACP) -> 3-Oxodecanoyl-[acyl-carrier protein] + Acyl carrier protein + CO2 in the cytosol. 3-oxoacyl-[acyl-carrier-protein] synthase (n-C10:0) (EC 2.3.1.86), encoded by WP_021760568.1 or WP_021760574.1.
- 3-Oxodecanoyl-[acyl-carrier protein] + H+ + NADPH <-> (R)-3-Hydroxydecanoyl-[acyl-carrier protein] + NADP+ in the cytosol. 3-oxoacyl-[acyl-carrier-protein] reductase (n-C10:0) (EC 2.3.1.86), encoded by WP_021758468.1 or WP_021760304.1 or WP_021760572.1.
- (R)-3-Hydroxydecanoyl-[acyl-carrier protein] -> H2O + Trans-Dec-2-enoyl-[acyl-carrier protein] in the cytosol. 3-hydroxyacyl-[acyl-carrier-protein] dehydratase (n-C10:0) (EC 4.2.1.59), encoded by WP_021758978.1.
- H+ + NADH + Trans-Dec-2-enoyl-[acyl-carrier protein] -> Decanoyl-ACP (n-C10:0ACP) + NAD+ in the cytosol. Enoyl-[acyl-carrier-protein] reductase (NADH) (n-C10:0) (EC 2.3.1.-), no gene assigned.
- Decanoyl-ACP (n-C10:0ACP) + H+ + Malonyl-[acyl-carrier protein] -> 3-Oxododecanoyl-[acyl-carrier protein] + Acyl carrier protein + CO2 in the cytosol. 3-oxoacyl-[acyl-carrier-protein] synthase (n-C12:0) (EC 2.3.1.86), encoded by WP_021760568.1 or WP_021760574.1.
- 3-Oxododecanoyl-[acyl-carrier protein] + H+ + NADPH <-> (R)-3-Hydroxydodecanoyl-[acyl-carrier protein] + NADP+ in the cytosol. 3-oxoacyl-[acyl-carrier-protein] reductase (n-C12:0) (EC 2.3.1.86), encoded by WP_021758468.1 or WP_021760304.1 or WP_021760572.1.
- (R)-3-Hydroxydodecanoyl-[acyl-carrier protein] -> H2O + Trans-Dodec-2-enoyl-[acyl-carrier protein] in the cytosol. 3-hydroxyacyl-[acyl-carrier-protein] dehydratase (n-C12:0) (EC 4.2.1.59), encoded by WP_021758978.1.
- H+ + NADH + Trans-Dodec-2-enoyl-[acyl-carrier protein] -> Dodecanoyl-ACP (n-C12:0ACP) + NAD+ in the cytosol. Enoyl-[acyl-carrier-protein] reductase (NADH) (n-C12:0) (EC 2.3.1.-), no gene assigned.
- Dodecanoyl-ACP (n-C12:0ACP) + H+ + Malonyl-[acyl-carrier protein] -> 3-Oxotetradecanoyl-[acyl-carrier protein] + Acyl carrier protein + CO2 in the cytosol. 3-oxoacyl-[acyl-carrier-protein] synthase (n-C14:0) (EC 2.3.1.86), encoded by WP_021760568.1 or WP_021760574.1.
- 3-Oxotetradecanoyl-[acyl-carrier protein] + H+ + NADPH <-> (R)-3-Hydroxytetradecanoyl-[acyl-carrier protein] + NADP+ in the cytosol. 3-oxoacyl-[acyl-carrier-protein] reductase (n-C14:0) (EC 2.3.1.86), encoded by WP_021758468.1 or WP_021760304.1 or WP_021760572.1.
- (R)-3-Hydroxytetradecanoyl-[acyl-carrier protein] -> H2O + Trans-Tetradec-2-enoyl-[acyl-carrier protein] in the cytosol. 3-hydroxyacyl-[acyl-carrier-protein] dehydratase (n-C14:0) (EC 4.2.1.59), encoded by WP_021758978.1.
- H+ + NADH + Trans-Tetradec-2-enoyl-[acyl-carrier protein] -> Myristoyl-ACP (n-C14:0ACP) + NAD+ in the cytosol. Enoyl-[acyl-carrier-protein] reductase (NADH) (n-C14:0) (EC 2.3.1.-), no gene assigned.
- H+ + Malonyl-[acyl-carrier protein] + Myristoyl-ACP (n-C14:0ACP) -> 3-Oxohexadecanoyl-[acyl-carrier protein] + Acyl carrier protein + CO2 in the cytosol. 3-oxoacyl-[acyl-carrier-protein] synthase (n-C16:0) (EC 2.3.1.86), encoded by WP_021760568.1 or WP_021760574.1.
- 3-Oxohexadecanoyl-[acyl-carrier protein] + H+ + NADPH <-> R-3-hydroxypalmitoyl-[acyl-carrier protein] + NADP+ in the cytosol. 3-oxoacyl-[acyl-carrier-protein] reductase (n-C16:0) (EC 2.3.1.86), encoded by WP_021758468.1 or WP_021760304.1 or WP_021760572.1.
- R-3-hydroxypalmitoyl-[acyl-carrier protein] -> H2O + Trans-Hexadec-2-enoyl-[acyl-carrier protein] in the cytosol. 3-hydroxyacyl-[acyl-carrier-protein] dehydratase (n-C16:0) (EC 4.2.1.59), encoded by WP_021758978.1.
- H+ + NADH + Trans-Hexadec-2-enoyl-[acyl-carrier protein] -> NAD+ + Palmitoyl-ACP (n-C16:0ACP) in the cytosol. Enoyl-[acyl-carrier-protein] reductase (NADH) (n-C16:0) (EC 1.3.1.9), no gene assigned.
- H+ + Malonyl-[acyl-carrier protein] + Palmitoyl-ACP (n-C16:0ACP) -> 3-Oxooctadecanoyl-[acyl-carrier protein] + Acyl carrier protein + CO2 in the cytosol. 3-oxoacyl-[acyl-carrier-protein] synthase (n-C18:0) (EC 2.3.1.41), encoded by WP_021760568.1 or WP_021760574.1.
- 3-Oxooctadecanoyl-[acyl-carrier protein] + H+ + NADPH <-> (R)-3-Hydroxyoctadecanoyl-[acyl-carrier protein] + NADP+ in the cytosol. 3-oxoacyl-[acyl-carrier-protein] reductase (n-C18:0) (EC 1.1.1.100), encoded by WP_021758468.1 or WP_021760304.1 or WP_021760572.1.
- (R)-3-Hydroxyoctadecanoyl-[acyl-carrier protein] -> H2O + Trans-octadec-2-enoyl-[acyl-carrier protein] in the cytosol. 3-hydroxyacyl-[acyl-carrier-protein] dehydratase (n-C18:0) (EC 4.2.1.61), encoded by WP_021758978.1.
- H+ + NADH + Trans-octadec-2-enoyl-[acyl-carrier protein] -> NAD+ + Octadecanoyl-ACP (n-C18:0ACP) in the cytosol. Enoyl-[acyl-carrier-protein] reductase (NADH) (n-C18:0) (EC 1.3.1.9), no gene assigned.
- Acyl carrier protein + ATP + Tetradecanoate (n-C14:0) -> AMP + Myristoyl-ACP (n-C14:0ACP) + Diphosphate in the cytosol. Acyl-[acyl-carrier-protein] synthetase (n-C14:0) (EC 6.2.1.20), encoded by WP_021761208.1.
- Acyl carrier protein + ATP + Tetradecenoate (n-C14:1) -> AMP + Diphosphate + Cis-tetradec-7-enoyl-[acyl-carrier protein] (n-C14:1) in the cytosol. Acyl-[acyl-carrier-protein] synthetase  (n-C14:1) (EC 6.2.1.20), encoded by WP_021761208.1.
- H+ + Malonyl-[acyl-carrier protein] + Cis-tetradec-7-enoyl-[acyl-carrier protein] (n-C14:1) -> 3-oxo-cis-palm-9-eoyl-[acyl-carrier protein] + Acyl carrier protein + CO2 in the cytosol. 3-oxoacyl-[acyl-carrier-protein] synthase (n-C16:1) (EC 2.3.1.41), encoded by WP_021760568.1 or WP_021760574.1.
- 3-oxo-cis-palm-9-eoyl-[acyl-carrier protein] + H+ + NADPH -> (R)-3-hydroxy-cis-palm-9-eoyl-[acyl-carrier protein] + NADP+ in the cytosol. 3-oxoacyl-[acyl-carrier-protein] reductase (n-C16:1) (EC 1.1.1.100), encoded by WP_021758468.1 or WP_021760304.1 or WP_021760572.1.
- (R)-3-hydroxy-cis-palm-9-eoyl-[acyl-carrier protein] -> H2O + Trans-3-cis-9-palmitoleoyl-[acyl-carrier protein] in the cytosol. 3-hydroxyacyl-[acyl-carrier-protein] dehydratase (n-C16:1) (EC 4.2.1.61), encoded by WP_021758978.1.
- H+ + NADH + Trans-3-cis-9-palmitoleoyl-[acyl-carrier protein] -> Cis-hexadec-9-enoyl-[acyl-carrier protein] (n-C16:1) + NAD+ in the cytosol. Enoyl-[acyl-carrier-protein] reductase (NADH) (n-C16:1) (EC 1.3.1.9), no gene assigned.
- H+ + Cis-hexadec-9-enoyl-[acyl-carrier protein] (n-C16:1) + Malonyl-[acyl-carrier protein] -> 3-oxo-cis-vacc-11-enoyl-[acyl-carrier protein] + Acyl carrier protein + CO2 in the cytosol. 3-oxoacyl-[acyl-carrier-protein] synthase (n-C18:1) (EC 2.3.1.179), encoded by WP_021760568.1 or WP_021760574.1.
- 3-oxo-cis-vacc-11-enoyl-[acyl-carrier protein] + H+ + NADPH -> (R)-3-hydroxy-cis-vacc-11-enoyl-[acyl-carrier protein] + NADP+ in the cytosol. 3-oxoacyl-[acyl-carrier-protein] reductase (n-C18:1) (EC 1.1.1.100), encoded by WP_021758468.1 or WP_021760304.1 or WP_021760572.1.
- (R)-3-hydroxy-cis-vacc-11-enoyl-[acyl-carrier protein] -> H2O + Trans-3-cis-11-vacceoyl-[acyl-carrier protein] in the cytosol. 3-hydroxyacyl-[acyl-carrier-protein] dehydratase (n-C18:1) (EC 4.2.1.61), encoded by WP_021758978.1.
- H+ + NADH + Trans-3-cis-11-vacceoyl-[acyl-carrier protein] -> NAD+ + Cis-octadec-11-enoyl-[acyl-carrier protein] (n-C18:1) in the cytosol. Enoyl-[acyl-carrier-protein] reductase (NADH) (n-C18:1) (EC 1.3.1.9), no gene assigned.
- Acyl carrier protein + ATP + Hexadecanoate (n-C16:0) -> AMP + Palmitoyl-ACP (n-C16:0ACP) + Diphosphate in the cytosol. Acyl-[acyl-carrier-protein] synthetase  (n-C16:0) (EC 6.2.1.20), encoded by WP_021761208.1.
- Acyl carrier protein + ATP + Hexadecenoate (n-C16:1) -> AMP + Cis-hexadec-9-enoyl-[acyl-carrier protein] (n-C16:1) + Diphosphate in the cytosol. Acyl-[acyl-carrier-protein] synthetase  (n-C16:1), encoded by WP_021761208.1.
- Acyl carrier protein + ATP + Octadecenoate (n-C18:1) -> AMP + Cis-octadec-11-enoyl-[acyl-carrier protein] (n-C18:1) + Diphosphate in the cytosol. Acyl-[acyl-carrier-protein] synthetase  (n-C18:1), encoded by WP_021761208.1.
- Acyl carrier protein + ATP + Octadecanoate (n-C18:0) -> AMP + Octadecanoyl-ACP (n-C18:0ACP) + Diphosphate in the cytosol. Acyl-[acyl-carrier-protein] synthetase  (n-C18:0) (EC 6.2.1.20), encoded by WP_021761208.1.
- Acyl carrier protein + ATP + Dodecanoate (n-C12:0) -> AMP + Dodecanoyl-ACP (n-C12:0ACP) + Diphosphate in the cytosol. Acyl-[acyl-carrier-protein] synthetase  (n-C12:0) (EC 6.2.1.), encoded by WP_021761208.1.
- Acyl carrier protein + ATP + Decanoate (n-C10:0) -> AMP + Decanoyl-ACP (n-C10:0ACP) + Diphosphate in the cytosol. Acyl-[acyl-carrier-protein] synthetase  (n-C10:0) (EC 6.2.1.20), encoded by WP_021761208.1.
- Decanoyl-ACP (n-C10:0ACP) + H2O -> Acyl carrier protein + Decanoate (n-C10:0) + H+ in the cytosol. Fatty-acyl-ACP hydrolase (EC 3.1.2.21), no gene assigned.
- Acyl carrier protein + ATP + Octanoate (n-C8:0) -> AMP + Octanoyl-ACP (n-C8:0ACP) + Diphosphate in the cytosol. Acyl-[acyl-carrier-protein] synthetase  (n-C8:0) (EC 6.2.1.), encoded by WP_021761208.1.
- H2O + Octanoyl-ACP (n-C8:0ACP) -> Acyl carrier protein + H+ + Octanoate (n-C8:0) in the cytosol. Fatty-acyl-ACP hydrolase (EC 3.1.2.21), no gene assigned.
- Trans-Dec-2-enoyl-[acyl-carrier protein] <-> Cis-dec-3-enoyl-[acyl-carrier protein] (n-C10:1) in the cytosol. Trans-2-decenoyl-ACP isomerase, no gene assigned.
- Cis-dec-3-enoyl-[acyl-carrier protein] (n-C10:1) + H+ + Malonyl-[acyl-carrier protein] -> 3-oxo-cis-dodec-5-enoyl-[acyl-carrier protein] + Acyl carrier protein + CO2 in the cytosol. 3-oxoacyl-[acyl-carrier-protein] synthase (n-C12:1) (EC 2.3.1.41), encoded by WP_021760568.1 or WP_021760574.1.
- 3-oxo-cis-dodec-5-enoyl-[acyl-carrier protein] + H+ + NADPH -> (R)-3-hydroxy-cis-dodec-5-enoyl-[acyl-carrier protein] + NADP+ in the cytosol. 3-oxoacyl-[acyl-carrier-protein] reductase (n-C12:1) (EC 1.1.1.100), encoded by WP_021758468.1 or WP_021760304.1 or WP_021760572.1.
- (R)-3-hydroxy-cis-dodec-5-enoyl-[acyl-carrier protein] -> H2O + Trans-3-cis-5-dodecenoyl-[acyl-carrier protein] in the cytosol. 3-hydroxyacyl-[acyl-carrier-protein] dehydratase (n-C12:1) (EC 4.2.1.61), encoded by WP_021758978.1.
- H+ + NADH + Trans-3-cis-5-dodecenoyl-[acyl-carrier protein] -> Cis-dodec-5-enoyl-[acyl-carrier protein] (n-C12:1) + NAD+ in the cytosol. Enoyl-[acyl-carrier-protein] reductase (NADH) (n-C12:1) (EC 1.3.1.9), no gene assigned.
- Cis-dodec-5-enoyl-[acyl-carrier protein] (n-C12:1) + H+ + Malonyl-[acyl-carrier protein] -> 3-oxo-cis-myristol-7-eoyl-[acyl-carrier protein] + Acyl carrier protein + CO2 in the cytosol. 3-oxoacyl-[acyl-carrier-protein] synthase (n-C14:1) (EC 2.3.1.41), encoded by WP_021760568.1 or WP_021760574.1.
- 3-oxo-cis-myristol-7-eoyl-[acyl-carrier protein] + H+ + NADPH -> (R)-3-hydroxy-cis-myristol-7-eoyl-[acyl-carrier protein] + NADP+ in the cytosol. 3-oxoacyl-[acyl-carrier-protein] reductase (n-C14:1) (EC 1.1.1.100), encoded by WP_021758468.1 or WP_021760304.1 or WP_021760572.1.
- (R)-3-hydroxy-cis-myristol-7-eoyl-[acyl-carrier protein] -> H2O + Trans-3-cis-7-myristoleoyl-[acyl-carrier protein] in the cytosol. 3-hydroxyacyl-[acyl-carrier-protein] dehydratase (n-C14:1) (EC 4.2.1.61), encoded by WP_021758978.1.
- H+ + NADH + Trans-3-cis-7-myristoleoyl-[acyl-carrier protein] -> NAD+ + Cis-tetradec-7-enoyl-[acyl-carrier protein] (n-C14:1) in the cytosol. Enoyl-[acyl-carrier-protein] reductase (NADH) (n-C14:1) (EC 1.3.1.9), no gene assigned.
- 2 D-Alanine + ATP <-> ADP + D-Alanyl-D-alanine + H+ + Phosphate in the cytosol. D-alanine-D-alanine ligase (reversible) (EC 6.3.2.4), encoded by WP_021759327.1 or WP_051286405.1.
- D-Alanyl-D-alanine + ATP + UDP-N-acetylmuramoyl-L-alanyl-D-gamma-glutamyl-meso-2,6-diaminopimelate -> ADP + H+ + Phosphate + UDP-N-acetylmuramoyl-L-alanyl-D-glutamyl-meso-2,6-diaminopimeloyl-D-alanyl-D-alanine in the cytosol. UDP-N-acetylmuramoyl-L-alanyl-D-glutamyl-meso-2,6-diaminopimeloyl-D-alanyl-D-alanine synthetase (EC 6.3.2.10), encoded by WP_021758891.1.
- Undecaprenyl phosphate + UDP-N-acetylmuramoyl-L-alanyl-D-glutamyl-meso-2,6-diaminopimeloyl-D-alanyl-D-alanine -> Undecaprenyl-diphospho-N-acetylmuramoyl-L-alanyl-D-glutamyl-meso-2,6-diaminopimeloyl-D-alanyl-D-alanine + UMP in the cytosol. Phospho-N-acetylmuramoyl-pentapeptide-transferase (meso-2,6-diaminopimelate) (EC 2.7.8.13), encoded by WP_021758890.1.
- UDP-N-acetyl-D-glucosamine + Undecaprenyl-diphospho-N-acetylmuramoyl-L-alanyl-D-glutamyl-meso-2,6-diaminopimeloyl-D-alanyl-D-alanine -> H+ + Undecaprenyl-diphospho-N-acetylmuramoyl-(N-acetylglucosamine)-L-ala-D-glu-meso-2,6-diaminopimeloyl-D-ala-D-ala + UDP in the cytosol. UDP-N-acetylglucosamine-N-acetylmuramyl-(pentapeptide)pyrophosphoryl-undecaprenol N-acetylglucosamine transferase (EC 2.4.1.227), encoded by WP_021758887.1.
- H2O + Tetradecanoyl-CoA (n-C14:0CoA) -> CoA + H+ + Tetradecanoate (n-C14:0) in the cytosol. Fatty-acid-CoA thioesterase (tetradecanoate) (EC 3.1.2.2), encoded by WP_027192874.1.
- H2O + Palmitoyl-CoA (n-C16:0CoA) -> CoA + H+ + Hexadecanoate (n-C16:0) in the cytosol. Fatty-acid-CoA thioesterase (hexadecanoate) (EC 3.1.2.22), encoded by WP_027192874.1.
- ATP [cytosol] + CoA [cytosol] + H+ [periplasm] + Tetradecenoate (n-C14:1) [periplasm] -> AMP [cytosol] + H+ [cytosol] + Diphosphate [cytosol] + Tetradecenoyl-CoA (n-C14:1CoA) [cytosol]. Fatty-acid-CoA ligase (tetradecenoate transport via vectoral Co-A coupling), no gene assigned.
- H2O + Tetradecenoyl-CoA (n-C14:1CoA) -> CoA + H+ + Tetradecenoate (n-C14:1) in the cytosol. Fatty-acid-CoA thioesterase (tetradecenoate), no gene assigned.
- ATP [cytosol] + CoA [cytosol] + H+ [periplasm] + Hexadecenoate (n-C16:1) [periplasm] -> AMP [cytosol] + H+ [cytosol] + Hexadecenoyl-CoA (n-C16:1CoA) [cytosol] + Diphosphate [cytosol]. Fatty-acid-CoA ligase (hexadecenoate transport via vectoral Co-A coupling), no gene assigned.
- H2O + Hexadecenoyl-CoA (n-C16:1CoA) -> CoA + H+ + Hexadecenoate (n-C16:1) in the cytosol. Fatty-acid-CoA thioesterase (hexadecenoate), encoded by WP_027192874.1.
- Acetyl-CoA + D-Glucosamine 1-phosphate -> N-Acetyl-D-glucosamine 1-phosphate + CoA + H+ in the cytosol. Glucosamine-1-phosphate N-acetyltransferase (EC 2.3.1.157), encoded by WP_021759220.1 or WP_021760417.1.
- N-Acetyl-D-glucosamine 1-phosphate + H+ + UTP -> Diphosphate + UDP-N-acetyl-D-glucosamine in the cytosol. UDP-N-acetylglucosamine diphosphorylase (EC 2.7.7.23), encoded by WP_021759220.1 or WP_021760417.1.
- UDP-N-acetyl-D-glucosamine + Undecaprenyl phosphate -> UMP + Undecaprenyl diphospho N-acetyl-glucosamine in the cytosol. UDP-N-acetylglucosamine:undecaprenylphosphate N-acetylglucosamine -1-phosphate transferase, encoded by WP_021761523.1.
- Phosphoenolpyruvate + UDP-N-acetyl-D-glucosamine -> Phosphate + UDP-N-acetyl-3-O-(1-carboxyvinyl)-D-glucosamine in the cytosol. UDP-N-acetylglucosamine 1-carboxyvinyltransferase (EC 2.5.1.7), encoded by WP_021758990.1.
- H+ + NADPH + UDP-N-acetyl-3-O-(1-carboxyvinyl)-D-glucosamine -> NADP+ + UDP-N-acetylmuramate in the cytosol. UDP-N-acetylenolpyruvoylglucosamine reductase (EC 1.3.1.98), encoded by WP_027193143.1.
- L-Alanine + ATP + UDP-N-acetylmuramate -> ADP + H+ + Phosphate + UDP-N-acetylmuramoyl-L-alanine in the cytosol. UDP-N-acetylmuramoyl-L-alanine synthetase (EC 6.3.2.8), encoded by WP_021758886.1.
- ATP + D-Glutamate + UDP-N-acetylmuramoyl-L-alanine -> ADP + H+ + Phosphate + UDP-N-acetylmuramoyl-L-alanyl-D-glutamate in the cytosol. UDP-N-acetylmuramoyl-L-alanyl-D-glutamate synthetase (EC 6.3.2.9), encoded by WP_051286407.1.
- Meso-2,6-Diaminoheptanedioate + ATP + UDP-N-acetylmuramoyl-L-alanyl-D-glutamate -> ADP + H+ + Phosphate + UDP-N-acetylmuramoyl-L-alanyl-D-gamma-glutamyl-meso-2,6-diaminopimelate in the cytosol. UDP-N-acetylmuramoyl-L-alanyl-D-glutamyl-meso-2,6-diaminopimelate synthetase (EC 6.3.2.13), encoded by WP_081696798.1.
- DTTP + D-Glucose 1-phosphate + H+ -> DTDPglucose + Diphosphate in the cytosol. Glucose-1-phosphate thymidylyltransferase (EC 2.7.7.24), encoded by WP_021760186.1.
- DTDPglucose -> DTDP-4-dehydro-6-deoxy-D-glucose + H2O in the cytosol. DTDPglucose 4,6-dehydratase (EC 4.2.1.46), encoded by WP_021758428.1 or WP_034607446.1.
- DTDP-4-dehydro-6-deoxy-D-glucose -> DTDP-4-dehydro-6-deoxy-L-mannose in the cytosol. DTDP-4-dehydrorhamnose 3,5-epimerase (EC 5.1.3.13), encoded by WP_021760262.1.
- DTDP-4-dehydro-6-deoxy-L-mannose + H+ + NADPH -> DTDP-L-rhamnose + NADP+ in the cytosol. DTDP-4-dehydrorhamnose reductase (EC 1.1.1.133), encoded by WP_021758563.1.
- D-Glucose 1-phosphate + H+ + UTP -> Diphosphate + UDPglucose in the cytosol. UTP-glucose-1-phosphate uridylyltransferase (irreversible) (EC 2.7.7.9), encoded by WP_021758836.1 or WP_021760417.1 or WP_021761443.1.
- H2O + 2 NAD+ + UDPglucose -> 3 H+ + 2 NADH + UDP-D-glucuronate in the cytosol. UDPglucose 6-dehydrogenase (EC 1.1.1.22), encoded by WP_021760919.1.
- D-Fructose 6-phosphate + L-Glutamine -> D-Glucosamine 6-phosphate + L-Glutamate in the cytosol. Glutamine-fructose-6-phosphate transaminase (EC 2.6.1.16), encoded by WP_021759243.1.
- D-Glucosamine 1-phosphate <-> D-Glucosamine 6-phosphate in the cytosol. Phosphoglucosamine mutase (EC 5.4.2.10), encoded by WP_021758763.1 or WP_021758838.1.
- H2O + Two disacharide linked murein units, pentapeptide crosslinked tetrapeptide (A2pm->D-ala) (middle of chain) -> D-Alanine + Two disacharide linked murein units, tetrapeptide corsslinked tetrapeptide (A2pm->D-ala) (middle of chain) in the extracellular space. Murein D,D-carboxypeptidase (murein5px4p) (periplasm) (EC 3.4.16.4), encoded by WP_021761052.1.
- H2O + Three disacharide linked murein units (pentapeptide crosslinked tetrapeptide (A2pm->D-ala) tetrapeptide corsslinked tetrapeptide (A2pm->D-ala)) (middle of chain) -> D-Alanine + Three disacharide linked murein units (tetrapeptide crosslinked tetrapeptide (A2pm->D-ala) & tetrapeptide corsslinked tetrapeptide (A2pm->D-ala)) (middle of chain) in the extracellular space. Murein D,D-carboxypeptidase (murein5px4px4p) (periplasm) (EC 3.4.16.4), encoded by WP_021761052.1.
- H2O + Two linked disacharide pentapeptide murein units (uncrosslinked, middle of chain) -> D-Alanine + Two linked disacharide pentapeptide and tetrapeptide murein units (uncrosslinked, middle of chain) in the extracellular space. Murein D,D-carboxypeptidase (murein5p5p) (periplasm) (EC 3.4.16.4), encoded by WP_021761052.1.
- H2O + Two linked disacharide pentapeptide and tetrapeptide murein units (uncrosslinked, middle of chain) -> D-Alanine + Two linked disacharide tetrapeptide murein units (uncrosslinked, middle of chain) in the extracellular space. Murein D,D-carboxypeptidase (murein5p4p) (periplasm) (EC 3.4.16.4), encoded by WP_021761052.1.
- H2O + Two linked disacharide pentapeptide and tripeptide murein units (uncrosslinked, middle of chain) -> D-Alanine + Two linked disacharide tetrapeptide and tripeptide murein units (uncrosslinked, middle of chain) in the extracellular space. Murein D,D-carboxypeptidase (murein5p3p) (periplasm) (EC 3.4.16.4), encoded by WP_021761052.1.
- H2O + 1D-myo-Inositol 1-phosphate -> Myo-Inositol + Phosphate in the cytosol. Myo-inositol 1-phosphatase (EC 3.1.3.25), encoded by WP_034607319.1.
- H2O + Undecaprenyl diphosphate -> H+ + Phosphate + Undecaprenyl phosphate in the cytosol. Undecaprenyl-diphosphatase, encoded by WP_021758550.1.
- Undecaprenyl phosphate + Uridine 5''-diphospho-{beta}-4-deoxy-4-amino-L-arabinose -> Undecaprenyl phosphate-4-amino-4-deoxy-L-arabinose + UDP in the cytosol. Undecaprenyl phosphate 4-amino-4-deoxy L-arabinose synthase, encoded by WP_021761696.1.
- H2O + Undecaprenyl diphosphate -> H+ + Phosphate + Undecaprenyl phosphate in the periplasm. Undecaprenyl-diphosphatase (periplasm), encoded by WP_021758550.1.
- Undecaprenyl phosphate [extracellular space] -> Undecaprenyl phosphate [cytosol]. Undecaprenyl phosphate transport (external to cytoplasm), no gene assigned.
- UDPgalactose -> UDP-D-galacto-1,4-furanose in the cytosol. UDPgalactopyranose mutase (EC 5.4.99.9), no gene assigned.
- GDP-D-mannose + H2O -> GMP + 2 H+ + D-Mannose 1-phosphate in the cytosol. GDP-mannose phyrophosphatase (EC 3.6.1.21), no gene assigned.
- GDP + H+ + D-Mannose 1-phosphate -> GDP-D-mannose + Phosphate in the cytosol. Mannose-1-phosphate guanylyltransferase (GDP) (EC 2.7.7.22), encoded by WP_021759389.1 or WP_021760261.1.

Genes: WP_021758978.1, WP_021758468.1, WP_021760304.1, WP_021760572.1, WP_021760568.1, WP_021760574.1, WP_021761208.1, WP_021761523.1, WP_021759327.1, WP_051286405.1, WP_027192874.1, WP_021759220.1, WP_021760417.1, WP_021760186.1, WP_021758836.1, WP_021761443.1, WP_021759243.1, WP_021759389.1, WP_021760261.1, WP_021761052.1, WP_034607319.1, WP_021758890.1, WP_021758763.1, WP_021758838.1, WP_021760262.1, WP_021758563.1, WP_021758428.1, WP_034607446.1, WP_081696798.1, WP_021758990.1, WP_021758887.1, WP_051286407.1, WP_021758886.1, WP_027193143.1, WP_021758550.1, WP_021760919.1, WP_021758891.1, WP_021761696.1